MAPK signaling pathway - Brugia malayi (filaria)
KEGG pathway bmy04010
Organism: Brugia malayi (filaria) (Eukaryotes > Animals > other Ecdysozoa > Nematodes)
Derived from the reference map by orthology, which does not show that the pathway is active here.
Class: Environmental Information Processing > Signal transduction

The mitogen-activated protein kinase (MAPK) cascade is a highly conserved module that is involved in various cellular functions, including cell proliferation, differentiation and migration. Mammals express at least four distinctly regulated groups of MAPKs, extracellular signal-related kinases (ERK)-1/2, Jun amino-terminal kinases (JNK1/2/3), p38 proteins (p38alpha/beta/gamma/delta) and ERK5, that are activated by specific MAPKKs: MEK1/2 for ERK1/2, MKK3/6 for the p38, MKK4/7 (JNKK1/2) for the JNKs, and MEK5 for ERK5. Each MAPKK, however, can be activated by more than one MAPKKK, increasing the complexity and diversity of MAPK signalling. Presumably each MAPKKK confers responsiveness to distinct stimuli. For example, activation of ERK1/2 by growth factors depends on the MAPKKK c-Raf, but other MAPKKKs may activate ERK1/2 in response to pro-inflammatory stimuli.

Interactions and regulation (reference wiring, genes placed by orthology):
3',5'-Cyclic AMP activates Bma-pxf-1 and Bma-kin-1.
Bma-pxf-1 activates Bma-let-60/Bma-ras-1/Bma-ras-2.
Bma-let-60/Bma-ras-1/Bma-ras-2 activates Bma-lin-45.
Bma-lin-45 phosphorylates Bma-mek-2.
Bma-mek-2 phosphorylates Bma-mpk-1.
Bma-mpk-1 binds Bma-lmtr-3.
Bma-mpk-1 phosphorylates Bma-mnk-1, Bma-rskn-1, Bma-lin-1 and Bma-mxl-1.
Bma-lmtr-3 binds Bma-mek-2.
Bma-rskn-1 phosphorylates Bma-zip-3.
Bma-mnk-1 phosphorylates Bma-zip-3.
Bma-kin-1 phosphorylates Bma-rap-1.
Bma-rap-1 activates Bma-lin-45.
Diacylglycerol activates Bma-kin-1.
Bma-let-756 activates Bm5314/Bma-let-23/Bma-svh-2.
Bma-sos-1 binds Bma-sem-5.
Bma-sos-1 activates Bma-let-60/Bma-ras-1/Bma-ras-2.
Bma-sem-5 binds Bm5314/Bma-let-23/Bma-svh-2.
Bma-gap-3 inhibits Bma-let-60/Bma-ras-1/Bma-ras-2.
Bm10945 inhibits Bma-mpk-1 by dephosphorylation.
Bma-hsp-1 inhibits Bm9350/Bma-jnk-1.
Bm9350/Bma-jnk-1 binds Bma-ced-2.
Bm9350/Bma-jnk-1 phosphorylates Bma-jun-1 and Bma-lin-1.
Bma-akt-1 inhibits Bma-nsy-1 and Bm4039/Bma-sek-3 by phosphorylation.
Bm4039/Bma-sek-3 binds Bma-ced-2, Bma-fln-1.2/Bma-fln-2/Bma-fln-1.1 and Bma-arr-1.
Bm4039/Bma-sek-3 phosphorylates Bm9350/Bma-jnk-1.
Bm10945 inhibits Bm9350/Bma-jnk-1 and Bma-pmk-1/Bma-pmk-3 by dephosphorylation.
Bma-pmk-1/Bma-pmk-3 phosphorylates Bma-lin-1, Bma-mxl-1 and Bma-rskn-2.
Bma-rskn-2 phosphorylates Bma-zip-3.
Bma-pph-5 inhibits Bma-nsy-1 by dephosphorylation.

Genes:
Bma-egl-19 (BM_BM2825): Uncharacterized protein [K04851]
Bma-cca-1 (BM_BM2929): cation channel family protein [K04854]
Bma-ccb-1 (BM_BM6074): Voltage-dependent L-type calcium channel beta-2 subunit, putative [K04863]
Bma-stg-2 (BM_BM3320): Uncharacterized protein [K04870]
Bma-kin-1 (BM_BM7586): cAMP-dependent protein kinase catalytic subunit, putative [K04345; EC 2.7.11.11]
Bma-gpa-12 (BM_BM3442): Guanine nucleotide-binding protein alpha-12 subunit, putative [K04346]
Bma-tax-6 (BM_BM1917): Uncharacterized protein [K04348; EC 3.1.3.16]
Bma-cnb-1 (BM_BM4420): Uncharacterized protein [K06268]
Bma-pxf-1 (BM_BM5795): Uncharacterized protein [K08018]
Bma-gap-3 (BM_BM9765): SH2 domain containing protein [K04352]
Bma-rap-1 (BM_BM2428): Uncharacterized protein [K04353]
Bma-let-756 (BM_BM1980): Fibroblast growth factor family protein [K04358]
Bma-let-23 (BM_BM7615): Uncharacterized protein [K04361; EC 2.7.10.1]
Bm5314 (BM_BM5314): Uncharacterized protein [K05096; EC 2.7.10.1]
Bma-svh-2 (BM_BM5789): Uncharacterized protein [K05099; EC 2.7.10.1]
Bma-sem-5 (BM_BM2205): Uncharacterized protein [K04364]
Bma-sos-1 (BM_BM6081): Uncharacterized protein [K03099]
Bma-let-60 (BM_BM16898): Uncharacterized protein [K07827]
Bma-ras-1 (BM_BM2760): T-cell receptor beta chain ANA 11, putative [K07830]
Bma-ras-2 (BM_BM3416): Ras-related protein M-Ras, putative [K07831]
Bma-lin-45 (BM_BM7093): Uncharacterized protein [K04365; EC 2.7.11.1]
Bma-mek-2 (BM_BM6799): Uncharacterized protein [K04368; EC 2.7.12.2]
Bma-lmtr-3 (BM_BM10547): uncharacterized protein [K04370]
Bma-mpk-1 (BM_BM4047): Uncharacterized protein [K04371; EC 2.7.11.24]
Bma-mnk-1 (BM_BM5443): Protein kinase domain containing protein [K04372; EC 2.7.11.1]
Bma-rskn-1 (BM_BM8603): ribosomal protein S6 kinase alpha 3, putative [K04373; EC 2.7.11.1]
Bma-zip-3 (BM_BM6228): Uncharacterized protein [K04374]
Bma-lin-1 (BM_BM7152): Hexokinase family protein [K04375]
Bma-daf-1 (BM_BM12004): Uncharacterized protein [K04674; EC 2.7.11.30]
Bma-mig-2 (BM_BM2610): Uncharacterized protein [K04392]
Bm2115 (BM_BM2115): Ras-related protein Rac1, putative [K04392]
Bma-cdc-42 (BM_BM5286): GTP-binding protein, putative [K04393]
Bma-pik-1 (BM_BM4945): Uncharacterized protein [K04730; EC 2.7.11.1]
Bm6309 (BM_BM6309): CG10610-PA, putative [K04405]
Bm3378 (BM_BM3378): Uncharacterized protein [K04412]
Bm5676 (BM_BM5676): Protein kinase domain containing protein [K04420; EC 2.7.11.25]
Bm9342 (BM_BM9342): Protein kinase domain containing protein [K04417; EC 2.7.11.25]
Bma-nsy-1 (BM_BM12235): Neuronal symmetry protein 1, putative [K04426; EC 2.7.11.25]
Bma-mtk-1 (BM_BM6488): Uncharacterized protein [K04428; EC 2.7.11.25]
Bm4039 (BM_BM4039): Serine/threonine-protein kinase F42G10.2, putative [K04430; EC 2.7.12.2]
Bma-sek-3 (BM_BM9351): Protein kinase domain containing protein [K04430; EC 2.7.12.2]
Bma-fln-1.2 (BM_BM6989): Uncharacterized protein [K04437]
Bma-fln-2 (BM_BM2319): Uncharacterized protein [K04437]
Bma-fln-1.1 (BM_BM6990): Filamin/ABP280 repeat family protein [K04437]
Bma-ced-2 (BM_BM6517): Uncharacterized protein [K04438]
Bma-arr-1 (BM_BM4328): Uncharacterized protein [K04439]
Bm9350 (BM_BM9350): Uncharacterized protein [K04440; EC 2.7.11.24]
Bma-jnk-1 (BM_BM1820): Uncharacterized protein [K04440; EC 2.7.11.24]
Bma-pmk-1 (BM_BM1712): P38 map kinase family protein 2, isoform b, putative [K04441; EC 2.7.11.24]
Bma-pmk-3 (BM_BM4029): Mitogen-activated protein kinase, putative [K04441; EC 2.7.11.24]
Bma-rskn-2 (BM_BM2936): Protein kinase domain containing protein [K04445; EC 2.7.11.1]
Bma-jun-1 (BM_BM5997): Conserved hypothetical protein, putative [K04448]
Bma-mxl-1 (BM_BM5839): Helix-loop-helix DNA-binding domain containing protein [K04453]
Bma-akt-1 (BM_BM2161): Uncharacterized protein [K04456; EC 2.7.11.1]
Bm10945 (BM_BM10945): Uncharacterized protein [K04458; EC 3.1.3.48]
Bma-pph-5 (BM_BM13716): serine/threonine protein phosphatase 5, putative [K04460; EC 3.1.3.16]
Bma-ppm-1 (BM_BM3570): Protein phosphatase 2C containing protein [K04461; EC 3.1.3.16]
Bma-hsp-1 (BM_BM3611): Uncharacterized protein [K03283]
Bma-lit-1 (BM_BM6215): MGC81364 protein, putative [K04468; EC 2.7.11.24]

Compounds on the reference map, across all species:
Calcium cation; Diacylglycerol; Lipopolysaccharide; 3',5'-Cyclic AMP; D-myo-Inositol 1,4,5-trisphosphate

Related pathways:
Phosphatidylinositol signaling system; Wnt signaling pathway
